MapMan bin: Phytohormone action > cytokinin > biosynthesis > adenylate isopentenyltransferase
Species: Erigeron canadensis
Database: MapMan bin assignment (PLAZA 5.0)
Identifier: 11.4.1.1
Parent bin: Phytohormone action > cytokinin > biosynthesis

Genes assigned to this bin (6):
- ECA234G4079
- ECA236G0106
- ECA240G4504
- ECA246G1376
- ECA247G2170
- ECA248G0389
